Glutathione metabolism in Cryptosporangium aurantiacum

Class: Sulfur metabolism. Proteins placed by automatic annotation (unreviewed entries).

Member: gamma-glutamyltransferase (EC 2.3.2.2); glutathione gamma-glutamate hydrolase (EC 3.4.19.13). Genes: SAMN05443668_112210 (A0A1M7RHD1)
  an N-terminal (5-L-glutamyl)-[peptide] + an alpha-amino acid = 5-L-glutamyl amino acid + an N-terminal L-alpha-aminoacyl-[peptide] [RHEA:23904]
  glutathione + H2O = L-cysteinylglycine + L-glutamate [RHEA:28807]
  an S-substituted glutathione + H2O = an S-substituted L-cysteinylglycine + L-glutamate [RHEA:59468]
